Path2Models BMID000000142656: Pentose and glucuronate interconversions
Organism: Advenella kashmirensis (strain DSM 17095 / LMG 22695 / WT001)
4 reactions and 4 genes.
The model assigns no subsystems; reactions are grouped by the KEGG pathway of their KEGG reaction, so a group may be only a fragment of its pathway. Arrows are two-way because the pipeline did not curate directions.

1. D-Ribulose-5-phosphate 3-epimerase (MNXR4653_i), EC 5.1.3.1
   D-xylulose 5-phosphate(2-) <-> D-ribulose 5-phosphate(2-)  (intracellular)
   Genes: TKWG_03475
   KEGG R01529

2. UTP:alpha-D-glucose-1-phosphate uridylyltransferase (MNXR37123_i), EC 2.7.7.9
   H(+) + diphosphate(3-) + UDP-D-glucose(2-) <-> H(+) + UTP (3-) + alpha-D-glucose 1-phosphate(2-)  (intracellular)
   Genes: TKWG_24000
   KEGG R00289

3. UDP-glucose:NAD+ 6-oxidoreductase (MNXR24865_i), EC 1.1.1.22
   H2O + UDP-D-glucose(2-) + 2 NAD(+) <-> 3 H(+) + 2 NADH(2-) + UDP-alpha-D-glucuronate(3-)  (intracellular)
   Genes: TKWG_07800
   KEGG R00286

4. D-altronate hydro-lyase (2-dehydro-3-deoxy-D-gluconate-forming) (MNXR686_i), EC 4.2.1.7
   H2O + 2-dehydro-3-deoxy-D-gluconate <-> D-altronate  (intracellular)
   Genes: TKWG_12985
   KEGG R01540